Pyridoxine 5'-phosphate biosynthesis in Mucilaginibacter auburnensis

Class: Cofactor biosynthesis. Proteins placed by automatic annotation (unreviewed entries).

Sub-pathway: pyridoxine 5'-phosphate from D-erythrose 4-phosphate
Step 3 of 5: phosphoserine transaminase (EC 2.6.1.52). Genes: serC (CLV57_2146, A0A2H9VL50)
  O-phospho-L-serine + 2-oxoglutarate = 3-phosphooxypyruvate + L-glutamate [RHEA:14329]
  4-(phosphooxy)-L-threonine + 2-oxoglutarate = (R)-3-hydroxy-2-oxo-4-phosphooxybutanoate + L-glutamate [RHEA:16573]
Step 5 of 5: pyridoxine 5'-phosphate synthase (EC 2.6.99.2). Genes: pdxJ (CLV57_0400, A0A2H9VRJ0)
  3-amino-2-oxopropyl phosphate + 1-deoxy-D-xylulose 5-phosphate = pyridoxine 5'-phosphate + phosphate + 2 H2O + H(+) [RHEA:15265]
